Organism: Paracoccus tegillarcae. Proteins placed by automatic annotation (unreviewed entries).

Sub-pathway: L-serine from 3-phospho-D-glycerate
Step 1 of 3: phosphoglycerate dehydrogenase (EC 1.1.1.95). Genes: CUV01_06980 (A0A2K9EIH8)
  (2R)-3-phosphoglycerate + NAD(+) = 3-phosphooxypyruvate + NADH + H(+) [RHEA:12641]
Step 2 of 3: phosphoserine transaminase (EC 2.6.1.52). Genes: CUV01_06985 (A0A2K9EDX9)
  O-phospho-L-serine + 2-oxoglutarate = 3-phosphooxypyruvate + L-glutamate [RHEA:14329]
Step 3 of 3: phosphoserine phosphatase (EC 3.1.3.3). Genes: serB (CUV01_06995, A0A2K9EDZ3)
  O-phospho-D-serine + H2O = D-serine + phosphate [RHEA:24873]
  O-phospho-L-serine + H2O = L-serine + phosphate [RHEA:21208]

Pathway: L-serine biosynthesis (amino-acid biosynthesis) in Paracoccus tegillarcae.
